Tricarboxylic acid cycle in [Eubacterium] cellulosolvens 6

Class: Carbohydrate metabolism. Proteins placed by automatic annotation (unreviewed entries).

Sub-pathway: isocitrate from oxaloacetate
Step 1 of 2: citrate synthase (unknown stereospecificity) (EC 2.3.3.16); citrate (Si)-synthase (EC 2.3.3.1). Genes: EubceDRAFT1_0459 (I5AR88)
  oxaloacetate + acetyl-CoA + H2O = citrate + CoA + H(+) [RHEA:16845]

Not placed at a step:
Other members. Genes: EubceDRAFT1_1371 (I5ATQ9), EubceDRAFT1_2111 (I5AVP8)
